MapMan bin: Protein homeostasis > ubiquitin-proteasome system > membrane-associated protein degradation
Species: Trifolium pratense
Database: MapMan bin assignment (PLAZA 5.0)
Identifier: 19.2.4
Parent bin: Protein homeostasis > ubiquitin-proteasome system
Child terms with annotated genes: Protein homeostasis > ubiquitin-proteasome system > membrane-associated protein degradation > CDC48-NPL4-UFD1 chaperone complex (14); Protein homeostasis > ubiquitin-proteasome system > membrane-associated protein degradation > ER-associated protein degradation (ERAD) (21); Protein homeostasis > ubiquitin-proteasome system > membrane-associated protein degradation > chloroplast-associated protein degradation (CHLORAD) (5); Protein homeostasis > ubiquitin-proteasome system > membrane-associated protein degradation > lipid droplet-associated protein degradation (LDAD) (1); Protein homeostasis > ubiquitin-proteasome system > membrane-associated protein degradation > inner nuclear membrane-associated protein degradation (INMAD) (2)

Protein homeostasis > ubiquitin-proteasome system > membrane-associated protein degradation > CDC48-NPL4-UFD1 chaperone complex (14):
TPR.G9362, TPR.G23620, TPR.G20216, TPR.G11534, TPR.G32310, TPR.G13132, TPR.G22677, TPR.G12136, TPR.G12135, TPR.G25422, TPR.G23603, TPR.G23590, TPR.G23614, TPR.G2071

Protein homeostasis > ubiquitin-proteasome system > membrane-associated protein degradation > ER-associated protein degradation (ERAD) (21):
TPR.G12297, TPR.G14469, TPR.G1449, TPR.G17932, TPR.G18300, TPR.G19613, TPR.G2332, TPR.G23463, TPR.G25116, TPR.G26216, TPR.G26274, TPR.G28052, TPR.G29003, TPR.G34277, TPR.G34292, TPR.G37661, TPR.G37898, TPR.G7013, TPR.G7651, TPR.G7936, TPR.G9716

Protein homeostasis > ubiquitin-proteasome system > membrane-associated protein degradation > chloroplast-associated protein degradation (CHLORAD) (5):
- TPR.G13400
- TPR.G4239
- TPR.G13403
- TPR.G13299
- TPR.G27238

Protein homeostasis > ubiquitin-proteasome system > membrane-associated protein degradation > lipid droplet-associated protein degradation (LDAD) (1):
TPR.G34812

Protein homeostasis > ubiquitin-proteasome system > membrane-associated protein degradation > inner nuclear membrane-associated protein degradation (INMAD) (2):
- TPR.G14456
- TPR.G13148
